EMBL GEMs Methyloceanibacter superfactus R 67175: Aromatic Compound degradation
Organism: Methyloceanibacter superfactus R 67175
4 reactions.
The model file names no subsystems; reactions are grouped by the subsystem or pathway that their identifiers have in BiGG, VMH, KEGG or MetaCyc, so a group may be only a fragment of its pathway.

reaction | equation | compartment | EC | gene rule | PMID
Benzoylsuccinyl-CoA thiolase | CoA + 4 H+ + O-Succinylbenzoyl-CoA <=> Succinyl-CoA + Benzoyl-CoA | cytosol | - | - | -
Succinyl:benzoate CoA transferase | 4 H+ + Succinyl-CoA + Benzoate <=> Succinate + Benzoyl-CoA | cytosol | - | - | -
Benzyl alcohol dehydrogenase | NAD+ + Benzyl alcohol <=> H+ + NADH + Benzaldehyde | cytosol | 1.1.1.90 | - | -
Benzaldehyde dehydrogenase | H2O + NAD+ + Benzaldehyde => 2 H+ + NADH + Benzoate | cytosol | 1.2.1.29 | - | -